MapMan bin: Protein homeostasis > ubiquitin-proteasome system > 26S proteasome > 20S core particle > beta-type components > component beta type-7
Species: Cucumis sativus L.
Database: MapMan bin assignment (PLAZA 5.0)
Identifier: 19.2.5.1.2.7
Parent bin: Protein homeostasis > ubiquitin-proteasome system > 26S proteasome > 20S core particle > beta-type components

Genes assigned to this bin (1):
- CsaV3_6G021700
